Organism: Solanum tuberosum
Source: MapMan bin assignment (Mercator4 v7, UniTato)

Genes assigned to this bin (2):
- Soltu.DM.12G013620
- Soltu.DM.12G013640

MapMan bin: RNA biosynthesis > DNA-binding transcriptional regulation > helix-turn-helix DNA-binding domain > TRIHELIX family > transcription factor *(GT1)
Identifier: 14.5.3.7.3
Parent bin: RNA biosynthesis > DNA-binding transcriptional regulation > helix-turn-helix DNA-binding domain > TRIHELIX family
